Organism: Actinomadura logoneensis. Proteins placed by automatic annotation (unreviewed entries).

Member: L-histidine N(alpha)-methyltransferase (EC 2.1.1.44). Genes: egtD (DZF91_28040, A0A372JEC7)
  L-histidine + 3 S-adenosyl-L-methionine = hercynine + 3 S-adenosyl-L-homocysteine + 3 H(+) [RHEA:38471]
Member: gamma-glutamyl hercynylcysteine S-oxide synthase (EC 1.14.99.50). Genes: egtB (DZF91_28050, A0A372JED7)
  gamma-L-glutamyl-L-cysteine + hercynine + O2 = gamma-L-glutamyl-hercynylcysteine S-oxide + H2O [RHEA:42672]

Pathway: ergothioneine biosynthesis (amino-acid biosynthesis) in Actinomadura logoneensis.
